Pathway: ATP-dependent chromatin remodeling - Dipodomys spectabilis (banner-tailed kangaroo rat)
KEGG pathway dsp03082
Organism: Dipodomys spectabilis (banner-tailed kangaroo rat) (Eukaryotes > Animals > Mammals > Rodents)
Derived from the reference map by orthology, which does not show that the pathway is active here.
Class: Genetic Information Processing > Chromosome

Genes:
  Pole3 (122121198): DNA polymerase epsilon subunit 3 [K02326; EC 2.7.7.7]
  Ruvbl1 (122102513): ruvB-like 1 [K04499; EC 5.6.2.4]
  Uchl5 (122126760): ubiquitin carboxyl-terminal hydrolase isozyme L5 isoform X1 [K05610; EC 3.4.19.12]
  Actg1 (122099409): actin, cytoplasmic 2 [K05692]
  Actb (122113601): actin, cytoplasmic 1 [K05692]
  Hdac1 (122109561): histone deacetylase 1 [K06067; EC 3.5.1.98]
  Hdac2 (122121563): histone deacetylase 2 [K06067; EC 3.5.1.98]
  Trrap (122113880): transformation/transcription domain-associated protein isoform X1 [K08874]
  Yy2 (122099611): transcription factor YY2 [K09201]
  Yy1 (122118628): transcriptional repressor protein YY1 [K09201]
  Rbbp4 (122105147): histone-binding protein RBBP4 [K10752]
  122097097: histone H2A.Z-like [K11251]
  122098950: histone H2A type 3 [K11251]
  122100912: core histone macro-H2A.1 isoform X1 [K11251]
  122109300: histone H2A type 2-A [K11251]
  122109301: histone H2A type 2-A [K11251]
  122109303: histone H2A type 2-B [K11251]
  122109304: histone H2A type 2-C [K11251]
  122110321: histone H2AX [K11251]
  122111070: histone H2A type 1-D [K11251]
  122111268: uncharacterized protein LOC122111268 [K11251]
  122111290: histone H2A-beta, sperm [K11251]
  122111385: histone H2A type 1-B [K11251]
  122111453: histone H2A type 1-D [K11251]
  122111532: histone H2A type 1 [K11251]
  122111533: histone H2A type 1 [K11251]
  122111534: histone H2A type 1-C [K11251]
  122111535: histone H2A type 1-B [K11251]
  122111536: histone H2A type 1-D-like [K11251]
  122111537: histone H2A type 1 [K11251]
  122111538: histone H2A type 1-H [K11251]
  122111539: histone H2A type 1-H [K11251]
  122120968: histone H2A-Bbd type 1-like [K11251]
  122122265: core histone macro-H2A.2 [K11251]
  122127187: histone H2A.Z [K11251]
  122128089: histone H2A.V isoform X1 [K11251]
  122128178: histone H2A-Bbd type 1-like [K11251]
  122128179: histone H2A-Bbd type 1-like [K11251]
  122128184: histone H2A-Bbd type 1-like [K11251]
  Kat5 (122104917): histone acetyltransferase KAT5 isoform X1 [K11304; EC 2.3.1.48]
  Ing3 (122121802): inhibitor of growth protein 3 isoform X1 [K11319]
  Ep400 (122102028): E1A-binding protein p400 isoform X1 [K11320; EC 5.6.2.-]
  122118094: bromodomain-containing protein 8 isoform X1 [K11321]
  122118096: bromodomain-containing protein 8-like [K11321]
  Epc2 (122110770): enhancer of polycomb homolog 2 isoform X1 [K11322]
  Epc1 (122113057): enhancer of polycomb homolog 1 isoform X1 [K11322]
  Dmap1 (122104832): DNA methyltransferase 1-associated protein 1 [K11324]
  Ruvbl2 (122125882): ruvB-like 2 [K11338; EC 5.6.2.3]
  Morf4l1 (122123429): mortality factor 4-like protein 1 isoform X1 [K11339]
  Actl6a (122099226): actin-like protein 6A [K11340]
  Yeats4 (122124095): YEATS domain-containing protein 4 [K11341]
  122106657: LOW QUALITY PROTEIN: mortality factor 4-like protein 2 [K11342]
  Morf4l2 (122114906): mortality factor 4-like protein 2 [K11342]
  Mrgbp (122124993): MRG/MORF4L-binding protein [K11343]
  Meaf6 (122110544): chromatin modification-related protein MEAF6 isoform X1 [K11344]
  Mbd2 (122104297): methyl-CpG-binding domain protein 2 [K11590]
  Mbd3 (122122833): methyl-CpG-binding domain protein 3 isoform X1 [K11591]
  Chd3 (122100449): chromodomain-helicase-DNA-binding protein 3 [K11642; EC 5.6.2.-]
  Chd4 (122101945): chromodomain-helicase-DNA-binding protein 4 isoform X1 [K11643; EC 5.6.2.-]
  Smarca4 (122119567): transcription activator BRG1 isoform X1 [K11647; EC 5.6.2.-]
  Smarca2 (122124644): probable global transcription activator SNF2L2 isoform X1 [K11647; EC 5.6.2.-]
  Smarcb1 (122095858): SWI/SNF-related matrix-associated actin-dependent regulator of chromatin subfamily B member 1 isoform X1 [K11648]
  Smarcc1 (122095603): SWI/SNF complex subunit SMARCC1 [K11649]
  Smarcc2 (122124091): SWI/SNF complex subunit SMARCC2 isoform X1 [K11649]
  Smarcd2 (122101999): SWI/SNF-related matrix-associated actin-dependent regulator of chromatin subfamily D member 2 [K11650]
  Smarcd3 (122105899): SWI/SNF-related matrix-associated actin-dependent regulator of chromatin subfamily D member 3 isoform X1 [K11650]
  Smarcd1 (122106323): SWI/SNF-related matrix-associated actin-dependent regulator of chromatin subfamily D member 1 [K11650]
  Smarce1 (122103239): SWI/SNF-related matrix-associated actin-dependent regulator of chromatin subfamily E member 1 [K11651]
  Actl6b (122113818): actin-like protein 6B [K11652]
  Arid1a (122115149): AT-rich interactive domain-containing protein 1A isoform X1 [K11653]
  Arid1b (122127537): AT-rich interactive domain-containing protein 1B isoform X1 [K11653]
  Smarca5 (122127095): SWI/SNF-related matrix-associated actin-dependent regulator of chromatin subfamily A member 5 [K11654; EC 5.6.2.-]
  Baz1a (122106467): bromodomain adjacent to zinc finger domain protein 1A [K11655]
  Chrac1 (122125310): chromatin accessibility complex protein 1 [K11656]
  Rsf1 (122113682): remodeling and spacing factor 1 isoform X1 [K11657]
  Baz1b (122113514): tyrosine-protein kinase BAZ1B [K11658]
  Rbbp7 (122108502): histone-binding protein RBBP7 [K11659]
  Mta1 (122098686): metastasis-associated protein MTA1 isoform X1 [K11660]
  Mta3 (122104545): metastasis-associated protein MTA3 isoform X1 [K11660]
  Mta2 (122104930): metastasis-associated protein MTA2 [K11660]
  Srcap (122096307): helicase SRCAP isoform X1 [K11661; EC 5.6.2.-]
  Actr6 (122119090): actin-related protein 6 isoform X1 [K11662]
  Znhit1 (122113536): zinc finger HIT domain-containing protein 1 isoform X1 [K11663]
  Vps72 (122109400): vacuolar protein sorting-associated protein 72 homolog [K11664]
  Ino80 (122114602): chromatin-remodeling ATPase INO80 isoform X1 [K11665; EC 5.6.2.-]
  Ino80b (122125224): INO80 complex subunit B [K11666]
  Ino80c (122104333): INO80 complex subunit C [K11667]
  Ino80d (122107425): INO80 complex subunit D [K11668]
  Ino80e (122096234): INO80 complex subunit E isoform X1 [K11669]
  Tfpt (122110702): TCF3 fusion partner [K11670]
  Nfrkb (122122009): nuclear factor related to kappa-B-binding protein isoform X1 [K11671]
  Actr5 (122120281): actin-related protein 5 [K11672]
  Actr8 (122108033): actin-related protein 8 [K11673]
  Mcrs1 (122106292): microspherule protein 1 isoform X1 [K11674]
  Brd7 (122119363): bromodomain-containing protein 7 [K11723]
  Smarca1 (122109964): probable global transcription activator SNF2L1 isoform X1 [K11727; EC 5.6.2.-]
  Bptf (122128325): nucleosome-remodeling factor subunit BPTF isoform X1 [K11728]
  Pbrm1 (122107862): protein polybromo-1 isoform X1 [K11757]
  Arid2 (122106253): AT-rich interactive domain-containing protein 2 [K11765]
  Dpf2 (122105004): zinc finger protein ubi-d4 isoform X1 [K13196]
  Baz2a (122124045): bromodomain adjacent to zinc finger domain protein 2A isoform X1 [K15224]
  Ss18 (122104239): protein SSXT isoform X1 [K15623]
  Ss18l1 (122124983): calcium-responsive transactivator isoform X1 [K15623]
  Brd9 (122120961): bromodomain-containing protein 9 isoform X1 [K22184]
  Phf10 (122097240): PHD finger protein 10 isoform X1 [K22197]
  Dpf1 (122097617): zinc finger protein neuro-d4 isoform X1 [K22198]
  Dpf3 (122118829): zinc finger protein DPF3 isoform X1 [K22198]
  Gatad2a (122100821): transcriptional repressor p66-alpha isoform X1 [K23194]
  Gatad2b (122109320): transcriptional repressor p66-beta isoform X1 [K23194]
  Phf6 (122097639): PHD finger protein 6 [K23310]
  Bacc1 (122100376): chromatin complexes subunit BAP18 isoform X1 [K23406]
  Bcl7c (122096235): B-cell CLL/lymphoma 7 protein family member C [K25605]
  Bcl7a (122098488): B-cell CLL/lymphoma 7 protein family member A [K25605]
  Bcl7b (122113515): B-cell CLL/lymphoma 7 protein family member B [K25605]
  Bicra (122125821): LOW QUALITY PROTEIN: BRD4-interacting chromatin-remodeling complex-associated protein [K25612]
  Bicral (122101563): BRD4-interacting chromatin-remodeling complex-associated protein-like [K25613]
  122101668: cat eye syndrome critical region protein 2 isoform X1 [K25830]
  Baz2b (122110750): bromodomain adjacent to zinc finger domain protein 2B isoform X1 [K26167]
  Cdk2ap1 (122098594): cyclin-dependent kinase 2-associated protein 1 isoform X1 [K26454]
  Cdk2ap2 (122105299): cyclin-dependent kinase 2-associated protein 2 [K26455]
